L-kynurenine degradation in Oceanodroma tethys

Class: Amino-acid degradation. Proteins placed by automatic annotation (unreviewed entries).

Sub-pathway: kynurenate from L-kynurenine
Step 1 of 2: kynurenine--oxoglutarate transaminase (EC 2.6.1.7); cysteine-S-conjugate beta-lyase (EC 4.4.1.13); kynurenine--glyoxylate transaminase (EC 2.6.1.63). Genes: Kyat3 (HYDTET_R08558, A0A7K9M637)
  L-kynurenine + 2-oxoglutarate = kynurenate + L-glutamate + H2O [RHEA:65560]
  an S-substituted L-cysteine + H2O = a thiol + pyruvate + NH4(+) [RHEA:18121]
  L-kynurenine + glyoxylate = kynurenate + glycine + H2O [RHEA:65896]
  3-hydroxy-L-kynurenine + glyoxylate = xanthurenate + glycine + H2O [RHEA:65900]
